Organism: Cettia cetti. Proteins placed by automatic annotation (unreviewed entries).

Sub-pathway: N-acetyl-alpha-D-glucosamine 1-phosphate from alpha-D-glucosamine 6-phosphate (route I)
Step 1 of 2: glucosamine-phosphate N-acetyltransferase (EC 2.3.1.4). Genes: Gnpnat1 (CETCET_R08645, A0A7L3QMN9)
  D-glucosamine 6-phosphate + acetyl-CoA = N-acetyl-D-glucosamine 6-phosphate + CoA + H(+) [RHEA:10292]
Step 2 of 2: phosphoacetylglucosamine mutase (EC 5.4.2.3). Genes: Pgm3 (CETCET_R04189, A0A7L3Q0H5)
  N-acetyl-alpha-D-glucosamine 1-phosphate = N-acetyl-D-glucosamine 6-phosphate [RHEA:23804]

Sub-pathway: alpha-D-glucosamine 6-phosphate from D-fructose 6-phosphate
Step 1 of 1: glutamine--fructose-6-phosphate transaminase (isomerizing) (EC 2.6.1.16). Genes: Gfpt1 (CETCET_R05135, A0A7L3QJR2)
  D-fructose 6-phosphate + L-glutamine = D-glucosamine 6-phosphate + L-glutamate [RHEA:13237]

Pathway: UDP-N-acetyl-alpha-D-glucosamine biosynthesis (nucleotide-sugar biosynthesis) in Cettia cetti.
